One subsystem of EMBL GEMs Reichenbachiella agariperforans DSM 26134, a genome-scale metabolic model of Reichenbachiella agariperforans DSM 26134: 6 reactions and 1 gene.
The model file names no subsystems; reactions are grouped by the subsystem or pathway that their identifiers have in BiGG, VMH, KEGG or MetaCyc, so a group may be only a fragment of its pathway.

- O2 + 3-4-Dihydroxyphenylacetate -> H+ + 2-Hydroxy-5-carboxymethylmuconate-Semialdehyde in the cytosol. 3 4 dihydroxyphenylacetate 2 3 dioxygenase (EC 1.13.11.15), no gene assigned.
- H2O + NAD+ + 2-Hydroxy-5-carboxymethylmuconate-Semialdehyde -> 2 H+ + NADH + 5-Carboxymethyl-2-hydroxymuconate in the cytosol. 4 carboxy 2 hydroxymuconate 6 semialdehyde dehydrogenase (EC 1.2.1.60), no gene assigned.
- 5-Carboxymethyl-2-hydroxymuconate -> 5-Carboxy-2-oxohept-3-enedioate in the cytosol. 5 carboxymethyl 2 hydroxymuconate delta isomerase (EC 5.3.3.10), no gene assigned.
- H+ + 5-Carboxy-2-oxohept-3-enedioate -> CO2 + 2-Hydroxyhepta-2-4-dienedioate in the cytosol. 5 carboxy 2 oxohept 3 enedioate decarboxylation, encoded by WP_073120279.1.
- H2O + 2-Hydroxyhepta-2-4-dienedioate -> 4-Hydroxy-2-ketopimelate in the cytosol. 2hh24dd hydratase, no gene assigned.
- 4-Hydroxy-2-ketopimelate -> Pyruvate + Succinic semialdehyde in the cytosol. 4h2kpi Lyase (EC 4.1.2.52), no gene assigned.

Subsystem: 4 hydroxyphenylacetate catabolism